Sulfur metabolism - Psychrosphaera ytuae
KEGG pathway psym00920
Organism: Psychrosphaera ytuae (Prokaryotes > Bacteria > other Gammaproteobacteria > Psychrosphaera)
Genes are placed on KEGG's reference pathway by orthology. The organism may not use every step.
Class: Metabolism > Energy metabolism

[Assimilatory sulfate reduction, sulfate => H2S (module M00176, complete in this genome)]
1) Sulfate <=> Adenylyl sulfate. ATP + Sulfate <=> Diphosphate + Adenylyl sulfate (R00529, EC 2.7.7.4). Catalysed by sulfate adenylyltransferase subunit 1: cysN (J1N51_03880); sulfate adenylyltransferase subunit 2: cysD (J1N51_03885).
2) Adenylyl sulfate => 3'-Phosphoadenylyl sulfate. ATP + Adenylyl sulfate <=> ADP + 3'-Phosphoadenylyl sulfate (R00509, EC 2.7.1.25). Catalysed by adenylylsulfate kinase: cysC (J1N51_03820).
3) 3'-Phosphoadenylyl sulfate => Sulfite. Thioredoxin + 3'-Phosphoadenylyl sulfate <=> Thioredoxin disulfide + Sulfite + Adenosine 3',5'-bisphosphate (R02021, EC 1.8.4.8). Catalysed by phosphoadenosine phosphosulfate reductase: J1N51_09990.
4) Sulfite <=> Hydrogen sulfide. Hydrogen sulfide + 3 NADP+ + 3 H2O <=> Sulfite + 3 NADPH + 3 H+ (R00858, EC 1.8.1.2). Catalysed by sulfite reductase (NADPH) flavoprotein alpha-component: J1N51_10000; sulfite reductase (NADPH) hemoprotein beta-component: cysI (J1N51_09995).

[Cysteine biosynthesis, serine => cysteine (module M00021, complete in this genome)]
1) L-Serine => O-Acetyl-L-serine. L-Serine + Acetyl-CoA <=> O-Acetyl-L-serine + CoA (R00586, EC 2.3.1.30). Catalysed by serine O-acetyltransferase: cysE (J1N51_05995).
2) O-Acetyl-L-serine + Hydrogen sulfide => L-Cysteine. O-Acetyl-L-serine + Hydrogen sulfide <=> L-Cysteine + Acetate (R00897, EC 2.5.1.47). Catalysed by cysteine synthase: cysK (J1N51_01650), J1N51_04980.

[Further reactions]
  3-(Methylthio)propanoyl-CoA => 3-(Methylthio)acryloyl-CoA. 3-(Methylthio)propanoyl-CoA + Acceptor <=> 3-(Methylthio)acryloyl-CoA + Reduced acceptor (R11130, EC 1.3.99.41). Catalysed by 3-(methylsulfanyl)propanoyl-CoA dehydrogenase: J1N51_08725.
  3'-Phosphoadenylyl sulfate => Adenylyl sulfate. 3'-Phosphoadenylyl sulfate + H2O <=> Adenylyl sulfate + Orthophosphate (R00508, EC 3.1.3.7). Catalysed by 3'(2'), 5'-bisphosphate nucleotidase: cysQ (J1N51_08785).
  O-Succinyl-L-homoserine + Hydrogen sulfide => Succinate + L-Homocysteine. O-Succinyl-L-homoserine + Hydrogen sulfide <=> L-Homocysteine + Succinate (R01288, EC 2.5.1.48). Catalysed by cystathionine gamma-synthase: metB (J1N51_03230).
  Thiosulfate => Sulfite. Thiosulfate + Cyanide ion <=> Sulfite + Thiocyanate (R01931, EC 2.8.1.1). Catalysed by thiosulfate sulfurtransferase: glpE (J1N51_09525).
  L-Homoserine => O-Succinyl-L-homoserine. Succinyl-CoA + L-Homoserine <=> CoA + O-Succinyl-L-homoserine (R01777, EC 2.3.1.46). Catalysed by homoserine O-acetyltransferase/O-succinyltransferase: J1N51_03225.

[Modules complete in this genome]
  Cysteine biosynthesis, serine => cysteine (M00021)
  Assimilatory sulfate reduction, sulfate => H2S (M00176)
